# Cyanoamino acid metabolism - Corynebacterium guangdongense
KEGG pathway cgf00460
Organism: Corynebacterium guangdongense (Prokaryotes > Bacteria > Actinomycetota > Corynebacterium)
Projected from a reference pathway through KEGG orthologs, so not all of it need apply to this organism.
Class: Metabolism > Metabolism of other amino acids

Reactions
* 3-Cyano-L-alanine => gamma-Glutamyl-beta-cyanoalanine. 3-Cyano-L-alanine + L-Glutamate <=> gamma-Glutamyl-beta-cyanoalanine + H2O (R03970, EC 2.3.2.2). Catalysed by gamma-glutamyltranspeptidase / glutathione hydrolase: capD (CGUA_04680).
* 3-Aminopropiononitrile => gamma-Glutamyl-beta-aminopropiononitrile. 3-Aminopropiononitrile + L-Glutamate <=> gamma-Glutamyl-beta-aminopropiononitrile + H2O (R03971, EC 2.3.2.2). Catalysed by gamma-glutamyltranspeptidase / glutathione hydrolase: capD.
* Dhurrin => (S)-4-Hydroxymandelonitrile. Dhurrin + H2O <=> (S)-4-Hydroxymandelonitrile + beta-D-Glucose (R10035, EC 3.2.1.21). Catalysed by beta-glucosidase: bglX (CGUA_01280), bglB (CGUA_09530).
* Glycine <=> L-Serine. 5,10-Methylenetetrahydrofolate + Glycine + H2O <=> Tetrahydrofolate + L-Serine (R00945, EC 2.1.2.1). Catalysed by glycine hydroxymethyltransferase: glyA1 (CGUA_04565).
* Prunasin => Mandelonitrile. Prunasin + H2O <=> Mandelonitrile + D-Glucose (R02558, EC 3.2.1.21). Catalysed by beta-glucosidase: bglX, bglB.
* Amygdalin => Prunasin. Prunasin + D-Glucose <=> Amygdalin + H2O (R02985, EC 3.2.1.21). Catalysed by beta-glucosidase: bglX, bglB.
* Lotaustralin => (2R)-2-Hydroxy-2-methylbutanenitrile. Lotaustralin + H2O <=> (2R)-2-Hydroxy-2-methylbutanenitrile + beta-D-Glucose (R10039, EC 3.2.1.21). Catalysed by beta-glucosidase: bglX, bglB.
* Linamarin => Acetone cyanohydrin. Linamarin + H2O <=> Acetone cyanohydrin + beta-D-Glucose (R10040, EC 3.2.1.21). Catalysed by beta-glucosidase: bglX, bglB.
